Archaeal ribosomal proteins in Labrenzia CP4

Genome GCF_001579905.1 (Alphaproteobacteria); 1 of 33 orthologous groups present.

- RPL40A, Ribosomal protein L40E (COG1552): ACP90_RS16845 (WP_062489013.1, 437 aa)
Not found in this genome: Rpl7Ae (COG1358), RPP1A (COG2058), RPL13 (COG4352), RPL14A (COG2163), RPL15A (COG1632), RPL18A (COG1727), RPL19A (COG2147), RPL20A (COG2157), RPL21A (COG2139), RPL24A (COG2075), RPL30E (COG1911), RPL31A (COG2097), Rpl32e (COG1717), RPL34A (COG2174), Rpl35A (COG2451), RPL43A (COG1997), RPL37A (COG2126), RPL39 (COG2167), RPL42A (COG1631), RPS3A (COG1890), RPS4A (COG1471), RPS6A (COG2125), RPS8A (COG2007), RPS17A (COG1383), RPS19A (COG2238), RPS24A (COG2004), RPS25 (COG4901), RPS26B (COG4830), RPS27ae (COG1998), RPS27A (COG2051), RPS28A (COG2053), RPS30 (COG4919)
